Organism: Usitatibacter palustris Swamp67, genome GCF_013003985.1 (Betaproteobacteria); 14 of 15 orthologous groups of one pathway present.

- NuoB, NADH:ubiquinone oxidoreductase 20 kD subunit (chain B) or related Fe-S oxidoreductase (COG0377; EC 7.1.1.2): DSM104440_RS05185 (WP_171161000.1, 173 aa), DSM104440_RS14675 (WP_246212014.1, 163 aa)
- NuoD, NADH:ubiquinone oxidoreductase 49 kD subunit (chain D) (COG0649; EC 7.1.1.2): DSM104440_RS05175 (WP_171160998.1, 405 aa), DSM104440_RS14665 (WP_171163910.1, 417 aa)
- NuoK, NADH:ubiquinone oxidoreductase subunit 11 or 4L (chain K) (COG0713; EC 7.1.1.2): DSM104440_RS05140 (WP_246212096.1, 100 aa), DSM104440_RS14625 (WP_171163895.1, 101 aa)
- NuoA, NADH:ubiquinone oxidoreductase subunit 3 (chain A) (COG0838; EC 7.1.1.2): DSM104440_RS05190 (WP_171161001.1, 121 aa), DSM104440_RS14680 (WP_171163913.1, 122 aa)
- NuoJ, NADH:ubiquinone oxidoreductase subunit 6 (chain J) (COG0839; EC 7.1.1.2): DSM104440_RS05145 (WP_171160993.1, 165 aa), DSM104440_RS14630 (WP_171163897.1, 195 aa)
- NuoC, NADH:ubiquinone oxidoreductase 27 kD subunit (chain C) (COG0852; EC 7.1.1.2): DSM104440_RS05180 (WP_171160999.1, 142 aa), DSM104440_RS14670 (WP_171163912.1, 201 aa)
- NuoH, NADH:ubiquinone oxidoreductase subunit 1 (chain H) (COG1005; EC 7.1.1.2): DSM104440_RS05155 (WP_171160994.1, 380 aa), DSM104440_RS14640 (WP_212758354.1, 361 aa)
- NuoN, NADH:ubiquinone oxidoreductase subunit 2 (chain N) (COG1007; EC 7.1.1.2): DSM104440_RS05125 (WP_171160990.1, 461 aa), DSM104440_RS14610 (WP_171163889.1, 482 aa)
- NuoM, NADH:ubiquinone oxidoreductase subunit 4 (chain M) (COG1008; EC 7.1.1.2): DSM104440_RS05130 (WP_171160991.1, 518 aa), DSM104440_RS14615 (WP_171163891.1, 492 aa)
- NuoL, Membrane H+-translocase/NADH:ubiquinone oxidoreductase subunit 5 (chain L)/Multisubunit Na+/H+ antiporter, MnhA subunit (COG1009; EC 7.1.1.2): DSM104440_RS05135 (WP_212758209.1, 627 aa), DSM104440_RS08250 (WP_171161534.1, 948 aa), DSM104440_RS14620 (WP_171163893.1, 665 aa)
- NuoG, NADH dehydrogenase/NADH:ubiquinone oxidoreductase 75 kD subunit (chain G) (COG1034; EC 7.1.1.2): DSM104440_RS05160 (WP_171160995.1, 480 aa), DSM104440_RS14645 (WP_171163904.1, 750 aa)
- NuoI, Formate hydrogenlyase subunit 6/NADH:ubiquinone oxidoreductase 23 kD subunit (chain I) (COG1143; EC 7.1.1.2): DSM104440_RS02185 (WP_171160384.1, 86 aa), DSM104440_RS05150 (WP_212758210.1, 177 aa), DSM104440_RS09365 (WP_171161956.1, 615 aa), DSM104440_RS12145 (WP_171162969.1, 572 aa), DSM104440_RS14635 (WP_171163899.1, 163 aa)
- NuoF, NADH:ubiquinone oxidoreductase, NADH-binding 51 kD subunit (chain F) (COG1894; EC 7.1.1.2): DSM104440_RS05165 (WP_212758211.1, 431 aa), DSM104440_RS14650 (WP_246212166.1, 432 aa), DSM104440_RS15380 (WP_171164158.1, 559 aa)
- NuoE, NADH:ubiquinone oxidoreductase 24 kD subunit (chain E) (COG1905; EC 7.1.1.2): DSM104440_RS05170 (WP_171160997.1, 157 aa), DSM104440_RS14655 (WP_212758089.1, 159 aa), DSM104440_RS15380 (WP_171164158.1, 559 aa)
Not found in this genome: NDUFA12 (COG3761)

Pathway or system: NADH dehydrogenase.
